Organism: Veillonella dispar ATCC 17748. Proteins placed by automatic annotation (unreviewed entries).

Member: D-alanine--D-alanine ligase (EC 6.3.2.4). Genes: ddl (VEIDISOL_00929, C4FPV3)
  2 D-alanine + ATP = D-alanyl-D-alanine + ADP + phosphate + H(+) [RHEA:11224]
Member: UDP-N-acetylmuramate dehydrogenase (EC 1.3.1.98). Genes: murB (VEIDISOL_00645, C4FP23)
  UDP-N-acetyl-alpha-D-muramate + NADP(+) = UDP-N-acetyl-3-O-(1-carboxyvinyl)-alpha-D-glucosamine + NADPH + H(+) [RHEA:12248]
Member: glutamate racemase (EC 5.1.1.3). Genes: murI (VEIDISOL_01982, C4FST7)
  L-glutamate = D-glutamate [RHEA:12813]
Member: UDP-N-acetylmuramoyl-L-alanine--D-glutamate ligase (EC 6.3.2.9). Genes: murD (VEIDISOL_00926, C4FPV0)
  UDP-N-acetyl-alpha-D-muramoyl-L-alanine + D-glutamate + ATP = UDP-N-acetyl-alpha-D-muramoyl-L-alanyl-D-glutamate + ADP + phosphate + H(+) [RHEA:16429]
Member: UDP-N-acetylglucosamine 1-carboxyvinyltransferase (EC 2.5.1.7). Genes: murA (VEIDISOL_01534, C4FRJ6)
  phosphoenolpyruvate + UDP-N-acetyl-alpha-D-glucosamine = UDP-N-acetyl-3-O-(1-carboxyvinyl)-alpha-D-glucosamine + phosphate [RHEA:18681]
Member: UDP-N-acetylmuramate--L-alanine ligase (EC 6.3.2.8). Genes: murC (VEIDISOL_00928, C4FPV2)
  UDP-N-acetyl-alpha-D-muramate + L-alanine + ATP = UDP-N-acetyl-alpha-D-muramoyl-L-alanine + ADP + phosphate + H(+) [RHEA:23372]
Member: UDP-N-acetylmuramoyl-L-alanyl-D-glutamate--2,6-diaminopimelate ligase (EC 6.3.2.13). Genes: murE (VEIDISOL_00923, C4FPU7)
  UDP-N-acetyl-alpha-D-muramoyl-L-alanyl-D-glutamate + meso-2,6-diaminopimelate + ATP = UDP-N-acetyl-alpha-D-muramoyl-L-alanyl-gamma-D-glutamyl-meso-2,6-diaminopimelate + ADP + phosphate + H(+) [RHEA:23676]
Member: peptidoglycan glycosyltransferase (EC 2.4.99.28). Genes: mrdB (VEIDISOL_00804, C4FPI0)
  [GlcNAc-(1->4)-Mur2Ac(oyl-L-Ala-gamma-D-Glu-L-Lys-D-Ala-D-Ala)](n)-di-trans,octa-cis-undecaprenyl diphosphate + beta-D-GlcNAc-(1->4)-Mur2Ac(oyl-L-Ala-gamma-D-Glu-L-Lys-D-Ala-D-Ala)-di-trans,octa-cis-undecaprenyl diphosphate = [GlcNAc-(1->4)-Mur2Ac(oyl-L-Ala-gamma-D-Glu-L-Lys-D-Ala-D-Ala)](n+1)-di-trans,octa-cis-undecaprenyl diphosphate + di-trans,octa-cis-undecaprenyl diphosphate + H(+) [RHEA:23708]
Member: UDP-N-acetylmuramoyl-tripeptide--D-alanyl-D-alanine ligase (EC 6.3.2.10). Genes: murF (VEIDISOL_00924, C4FPU8)
  D-alanyl-D-alanine + UDP-N-acetyl-alpha-D-muramoyl-L-alanyl-gamma-D-glutamyl-meso-2,6-diaminopimelate + ATP = UDP-N-acetyl-alpha-D-muramoyl-L-alanyl-gamma-D-glutamyl-meso-2,6-diaminopimeloyl-D-alanyl-D-alanine + ADP + phosphate + H(+) [RHEA:28374]
Member: phospho-N-acetylmuramoyl-pentapeptide-transferase (EC 2.7.8.13). Genes: mraY (VEIDISOL_00925, C4FPU9)
  UDP-N-acetyl-alpha-D-muramoyl-L-alanyl-gamma-D-glutamyl-meso-2,6-diaminopimeloyl-D-alanyl-D-alanine + di-trans,octa-cis-undecaprenyl phosphate = di-trans,octa-cis-undecaprenyl diphospho-N-acetyl-alpha-D-muramoyl-L-alanyl-D-glutamyl-meso-2,6-diaminopimeloyl-D-alanyl-D-alanine + UMP [RHEA:28386]
Member: undecaprenyldiphospho-muramoylpentapeptide beta-N-acetylglucosaminyltransferase (EC 2.4.1.227). Genes: murG (VEIDISOL_00927, C4FPV1)
  di-trans,octa-cis-undecaprenyl diphospho-N-acetyl-alpha-D-muramoyl-L-alanyl-D-glutamyl-meso-2,6-diaminopimeloyl-D-alanyl-D-alanine + UDP-N-acetyl-alpha-D-glucosamine = di-trans,octa-cis-undecaprenyl diphospho-[N-acetyl-alpha-D-glucosaminyl-(1->4)]-N-acetyl-alpha-D-muramoyl-L-alanyl-D-glutamyl-meso-2,6-diaminopimeloyl-D-alanyl-D-alanine + UDP + H(+) [RHEA:31227]

Pathway: peptidoglycan biosynthesis (cell wall biogenesis) in Veillonella dispar ATCC 17748.
